Protein lipoylation via endogenous pathway in Lonchura striata

Class: Protein modification. Proteins placed by automatic annotation (unreviewed entries).

Sub-pathway: protein N(6)-(lipoyl)lysine from octanoyl-[acyl-carrier-protein]
Step 2 of 2: lipoyl synthase (EC 2.8.1.8). Genes: LIAS (RLOC_00005851, A0A218UMU4)
  [[Fe-S] cluster scaffold protein carrying a second [4Fe-4S](2+) cluster] + N(6)-octanoyl-L-lysyl-[protein] + 2 oxidized [2Fe-2S]-[ferredoxin] + 2 S-adenosyl-L-methionine + 4 H(+) = [[Fe-S] cluster scaffold protein] + N(6)-[(R)-dihydrolipoyl]-L-lysyl-[protein] + 4 Fe(3+) + 2 hydrogen sulfide + 2 5'-deoxyadenosine + 2 L-methionine + 2 reduced [2Fe-2S]-[ferredoxin] [RHEA:16585]

Not placed at a step:
Other members. Genes: LIPT2 (RLOC_00009294, A0A218UCV5)
